MRPL9
Organism: Homo sapiens

Predicted complexes listed under this subunit:
MRPL54, MRPL9, THAP9, SLC25A10 [hu.MAP2]